UMP biosynthesis via de novo pathway in Orthonyx spaldingii

Class: Pyrimidine metabolism. Proteins placed by automatic annotation (unreviewed entries).

Sub-pathway: orotate from (S)-dihydroorotate (quinone route)
Step 1 of 1: dihydroorotate dehydrogenase (quinone) (EC 1.3.5.2). Genes: Dhodh (ORTSPA_R05197, A0A7K8H679)
  (S)-dihydroorotate + a quinone = orotate + a quinol [RHEA:30187]

Sub-pathway: UMP from orotate
Step 2 of 2: orotidine-5'-phosphate decarboxylase (EC 4.1.1.23); orotate phosphoribosyltransferase (EC 2.4.2.10). Genes: Umps (ORTSPA_R09361, A0A7K8GTN9)
  orotidine 5'-phosphate + H(+) = UMP + CO2 [RHEA:11596]
  orotidine 5'-phosphate + diphosphate = orotate + 5-phospho-alpha-D-ribose 1-diphosphate [RHEA:10380]
